F3
Organism: Equus caballus

Ligands in cell-cell communication lists:
F7: listed by ConnectomeDB2025; inferred from the human pair; PMID 9925787
PLG (Plasminogen): listed by ConnectomeDB2025; inferred from the human pair; PMID 9490681